Organism: Staphylococcus intermedius NCTC 11048. Proteins placed by automatic annotation (unreviewed entries).

Member: UTP--glucose-1-phosphate uridylyltransferase (EC 2.7.7.9). Genes: galU (NCTC11048_00675, A0A380G600)
  alpha-D-glucose 1-phosphate + UTP + H(+) = UDP-alpha-D-glucose + diphosphate [RHEA:19889]

Pathway: diglucosyl-diacylglycerol biosynthesis (glycolipid metabolism) in Staphylococcus intermedius NCTC 11048.
